Carnitine biosynthesis in Sakesphorus luctuosus

Class: Amine and polyamine biosynthesis. Proteins placed by automatic annotation (unreviewed entries).

Member: trimethyllysine dioxygenase (EC 1.14.11.8). Genes: Tmlhe (SAKLUC_R02697, A0A7K8YFJ1)
  N(6),N(6),N(6)-trimethyl-L-lysine + 2-oxoglutarate + O2 = (3S)-3-hydroxy-N(6),N(6),N(6)-trimethyl-L-lysine + succinate + CO2 [RHEA:14181]
Member: gamma-butyrobetaine dioxygenase (EC 1.14.11.1). Genes: Bbox1 (SAKLUC_R05723, A0A7K8YSJ8)
  4-(trimethylamino)butanoate + 2-oxoglutarate + O2 = carnitine + succinate + CO2 [RHEA:24028]
